Purine nucleoside salvage in Pontibacter mangrovi

Class: Purine metabolism. Proteins placed by automatic annotation (unreviewed entries).

Other members. Genes: FJM65_09515 (A0A501W548)
